PlantSEED subsystem: Choline biosynthesis

Organism: Ricinus communis. PlantSEED functional roles with their genes and reactions; genes were assigned by protein similarity to curated Arabidopsis enzymes.

Cholinephosphate cytidylyltransferase (EC 2.7.7.15)
  genes: 27704.m000147
  CTP + H+ + Phosphocholine <=> PPi + CDPcholine
Diacylglycerol cholinephosphotransferase (EC 2.7.8.2)
  genes: 30138.m003845
  CDPcholine + 1,2-Diacyl-sn-glycerol <=> CMP + H+ + Lecithin
Phospholipase D (EC 3.1.4.4)
  genes: 29848.m004631, 29841.m002847, 28320.m001141, 30174.m008942, 30190.m011102, 28725.m000311, 30170.m014290, 29784.m000369, 30128.m008869, 29726.m004097, 28694.m000682
  H2O + Lecithin <=> H+ + Choline + L-PHOSPHATIDATE
Phosphoethanolamine N-methyltransferase (EC 2.1.1.103)
  genes: 28102.m000110
  S-Adenosyl-L-methionine + Phosphoethanolamine <=> S-Adenosyl-homocysteine + H+ + N-Methylethanolamine phosphate
  S-Adenosyl-homocysteine + H+ + Phosphocholine => S-Adenosyl-L-methionine + Phosphodimethylethanolamine
  S-Adenosyl-L-methionine + N-Methylethanolamine phosphate <=> S-Adenosyl-homocysteine + H+ + Phosphodimethylethanolamine
L-Serine decarboxylase (EC 4.1.1.-)
  genes: 29982.m000222
  L-Serine + H+ => CO2 + Aminoethanol
Ethanolamine kinase (EC 2.7.1.82)
  genes: 28320.m001109
  ATP + Aminoethanol <=> ADP + H+ + Phosphoethanolamine

Class: Lipids

MetaCyc pathways covered: choline biosynthesis I; choline biosynthesis II; choline biosynthesis III